MapMan bin: RNA biosynthesis > transcriptional regulation > transcriptional co-activator (BET/GTE)
Species: Lupinus albus
Database: MapMan bin assignment (PLAZA 5.0)
Identifier: 15.5.52
Parent bin: RNA biosynthesis > transcriptional regulation

Genes assigned to this bin (17):
- Lalb_Chr19g0129591
- Lalb_Chr15g0090261
- Lalb_Chr18g0060291
- Lalb_Chr16g0383081
- Lalb_Chr18g0055071
- Lalb_Chr12g0204811
- Lalb_Chr03g0036001
- Lalb_Chr19g0134961
- Lalb_Chr20g0117661
- Lalb_Chr14g0367361
- Lalb_Chr13g0295421
- Lalb_Chr15g0083611
- Lalb_Chr01g0005961
- Lalb_Chr11g0069671
- Lalb_Chr23g0273531
- Lalb_Chr05g0229061
- Lalb_Chr14g0363131
